L-cysteine biosynthesis in Paenibacillus lutimineralis

Class: Amino-acid biosynthesis. Proteins placed by automatic annotation (unreviewed entries).

Sub-pathway: L-cysteine from L-serine
Step 1 of 2: serine O-acetyltransferase (EC 2.3.1.30). Genes: cysE (EI981_25615, A0A3S9V4K8)
  L-serine + acetyl-CoA = O-acetyl-L-serine + CoA [RHEA:24560]
Step 2 of 2: cysteine synthase (EC 2.5.1.47). Genes: cysK (EI981_00335, A0A3S9US36)
  O-acetyl-L-serine + hydrogen sulfide = L-cysteine + acetate [RHEA:14829]
